GMP biosynthesis in Rhodoferax saidenbachensis

Class: Purine metabolism. Proteins placed by automatic annotation (unreviewed entries).

Sub-pathway: GMP from XMP (L-Gln route)
Step 1 of 1: GMP synthase (glutamine-hydrolyzing) (EC 6.3.5.2). Genes: guaA (RS694_10220, A0A1P8KA35)
  XMP + L-glutamine + ATP + H2O = GMP + L-glutamate + AMP + diphosphate + 2 H(+) [RHEA:11680]
